One subsystem of EMBL GEMs Psychrilyobacter atlanticus DSM 19335, a genome-scale metabolic model of Psychrilyobacter atlanticus DSM 19335: 3 reactions and 1 gene.
The model file names no subsystems; reactions are grouped by the subsystem or pathway that their identifiers have in BiGG, VMH, KEGG or MetaCyc, so a group may be only a fragment of its pathway.

- ATP + CoA + Hexadecanoate (n-C16:0) => AMP + Palmitoyl-CoA (n-C16:0CoA) + Diphosphate in the cytosol. Fatty acid  CoA ligase  hexadecanoate (EC 6.2.1.3), encoded by WP_028855601.1.
- ATP + CoA + Hexadecenoate (n-C16:1) => AMP + Hexadecenoyl-CoA (n-C16:1CoA) + Diphosphate in the cytosol. Fatty acid  CoA ligase  hexadecenoate, encoded by WP_028855601.1.
- ATP + CoA + Octadecenoate (n-C18:1) => AMP + Octadecenoyl-CoA (n-C18:1CoA) + Diphosphate in the cytosol. Fatty acid  CoA ligase  octadecenoate, encoded by WP_028855601.1.

Subsystem: Fatty acid activation